# Integrated stress response (ISR) signaling pathway - Candidatus Riesia sp. GBBU
KEGG pathway rig04156
Organism: Candidatus Riesia sp. GBBU (Prokaryotes > Bacteria > Enterobacteria > Riesia)
The steps and any description are KEGG's general ones. This genome's genes are matched to them by orthology.
Only part of this genome's gene assignments is listed here.
Class: Cellular Processes > Cell growth and death

[Genes]
- dnaK (AOQ88_02045): molecular chaperone DnaK [K04043]
- dnaK (AOQ88_02405): molecular chaperone DnaK [K04043]
- groEL (AOQ88_01080): chaperonin GroEL [K04077; EC 5.6.1.7]
